L-lysine biosynthesis via DAP pathway in Megasphaera vaginalis (ex Srinivasan et al. 2021)

Class: Amino-acid biosynthesis. Proteins placed by automatic annotation (unreviewed entries).

Sub-pathway: (S)-tetrahydrodipicolinate from L-aspartate
Step 1 of 4: aspartate kinase (EC 2.7.2.4). Genes: HMPREF1250_1975 (U7URR8)
  L-aspartate + ATP = 4-phospho-L-aspartate + ADP [RHEA:23776]
Step 2 of 4: aspartate-semialdehyde dehydrogenase (EC 1.2.1.11). Genes: asd (HMPREF1250_0500, U7UB57)
  L-aspartate 4-semialdehyde + phosphate + NADP(+) = 4-phospho-L-aspartate + NADPH + H(+) [RHEA:24284]
Step 3 of 4: 4-hydroxy-tetrahydrodipicolinate synthase (EC 4.3.3.7). Genes: dapA (HMPREF1250_0501, U7UBB2)
  L-aspartate 4-semialdehyde + pyruvate = (2S,4S)-4-hydroxy-2,3,4,5-tetrahydrodipicolinate + H2O + H(+) [RHEA:34171]
Step 4 of 4: 4-hydroxy-tetrahydrodipicolinate reductase (EC 1.17.1.8). Genes: dapB (HMPREF1250_0499, U7UBC0)
  (S)-2,3,4,5-tetrahydrodipicolinate + NADP(+) + H2O = (2S,4S)-4-hydroxy-2,3,4,5-tetrahydrodipicolinate + NADPH + H(+) [RHEA:35331]
  (S)-2,3,4,5-tetrahydrodipicolinate + NAD(+) + H2O = (2S,4S)-4-hydroxy-2,3,4,5-tetrahydrodipicolinate + NADH + H(+) [RHEA:35323]

Sub-pathway: LL-2,6-diaminopimelate from (S)-tetrahydrodipicolinate (aminotransferase route)
Step 1 of 1: LL-diaminopimelate aminotransferase (EC 2.6.1.83). Genes: HMPREF1250_1520 (U7UAZ2)
  (2S,6S)-2,6-diaminopimelate + 2-oxoglutarate = (S)-2,3,4,5-tetrahydrodipicolinate + L-glutamate + H2O + H(+) [RHEA:23988]

Sub-pathway: DL-2,6-diaminopimelate from LL-2,6-diaminopimelate
Step 1 of 1: diaminopimelate epimerase (EC 5.1.1.7). Genes: dapF (HMPREF1250_1848, U7UJV7)
  (2S,6S)-2,6-diaminopimelate = meso-2,6-diaminopimelate [RHEA:15393]
